L-tryptophan biosynthesis in Pseudomonas fildesensis

Class: Amino-acid biosynthesis. Proteins placed by automatic annotation (unreviewed entries).

Sub-pathway: L-tryptophan from chorismate
Step 1 of 5: anthranilate synthase (EC 4.1.3.27). Genes: trpE (ACR52_06510, A0A0J8G522)
  chorismate + L-glutamine = anthranilate + pyruvate + L-glutamate + H(+) [RHEA:21732]
Step 2 of 5: anthranilate phosphoribosyltransferase (EC 2.4.2.18). Genes: trpD (ACR52_06500, A0A0J8G0I0)
  N-(5-phospho-beta-D-ribosyl)anthranilate + diphosphate = 5-phospho-alpha-D-ribose 1-diphosphate + anthranilate [RHEA:11768]
Step 3 of 5: phosphoribosylanthranilate isomerase (EC 5.3.1.24). Genes: trpF (ACR52_00060, A0A0J8G884)
  N-(5-phospho-beta-D-ribosyl)anthranilate = 1-(2-carboxyphenylamino)-1-deoxy-D-ribulose 5-phosphate [RHEA:21540]
Step 4 of 5: indole-3-glycerol-phosphate synthase (EC 4.1.1.48). Genes: trpC (ACR52_06495, A0A0J8IVR6)
  1-(2-carboxyphenylamino)-1-deoxy-D-ribulose 5-phosphate + H(+) = (1S,2R)-1-C-(indol-3-yl)glycerol 3-phosphate + CO2 + H2O [RHEA:23476]
Step 5 of 5: tryptophan synthase (EC 4.2.1.20). Genes: trpB (ACR52_05885, A0A0J8G203), trpA (ACR52_05890, A0A0J8IX72)
  (1S,2R)-1-C-(indol-3-yl)glycerol 3-phosphate + L-serine = D-glyceraldehyde 3-phosphate + L-tryptophan + H2O [RHEA:10532]
